Organism: Yersinia pestis CO92
Source: YPES214092Cyc 21.5 (computationally predicted pathway/genome database)

Reactions in order:
1. L-threonine => acetaldehyde + glycine (EC 4.1.2.48, 4.1.2.5)
   enzyme: L-threonine aldolase, encoded by ltaA (YPO1357)
2. acetaldehyde + coenzyme A + NAD+ <=> acetyl-CoA + NADH + H+ (EC 1.2.1.10)
   enzyme: aldehyde dehydrogenase, encoded by YPO1290, YPO2577

Genes (3): ltaE, YPO_RS07435, YPO_RS13845

This is the pathway threonine degradation IV

Identifier: PWY-5436
Pathway class: L-threonine Degradation
Evidence: computational
